# Alanine, aspartate and glutamate metabolism - Loigolactobacillus coryniformis subsp. torquens
KEGG pathway lcy00250
Organism: Loigolactobacillus coryniformis subsp. torquens (Prokaryotes > Bacteria > Bacilli > Loigolactobacillus)
Projected from a reference pathway through KEGG orthologs, so not all of it need apply to this organism.
Class: Metabolism > Amino acid metabolism

## Reactions
  Succinate semialdehyde => Succinate. Succinate semialdehyde + NAD+ + H2O <=> Succinate + NADH + H+ (R00713, EC 1.2.1.16). Catalysed by succinate-semialdehyde dehydrogenase / glutarate-semialdehyde dehydrogenase: LC20004_00635, LC20004_05950.
  Succinate semialdehyde => Succinate. Succinate semialdehyde + NADP+ + H2O <=> Succinate + NADPH + H+ (R00714, EC 1.2.1.16, 1.2.1.79). Catalysed by succinate-semialdehyde dehydrogenase / glutarate-semialdehyde dehydrogenase: LC20004_00635, LC20004_05950.
  L-Glutamate <=> Ammonia + 2-Oxoglutarate. L-Glutamate + NADP+ + H2O <=> 2-Oxoglutarate + Ammonia + NADPH + H+ (R00248, EC 1.4.1.13, 1.4.1.4). Catalysed by glutamate dehydrogenase (NADP+): LC20004_10585; glutamate synthase (NADPH) large chain: LC20004_11720; glutamate synthase (NADPH) small chain: LC20004_04390, LC20004_11715.
  L-Glutamine + 2-Oxoglutarate => L-Glutamate. 2 L-Glutamate + NADP+ <=> L-Glutamine + 2-Oxoglutarate + NADPH + H+ (R00114, EC 1.4.1.13). Catalysed by glutamate synthase (NADPH) large chain: LC20004_11720; glutamate synthase (NADPH) small chain: LC20004_04390, LC20004_11715.
  L-Glutamate => L-Glutamine. ATP + L-Glutamate + Ammonia <=> ADP + Orthophosphate + L-Glutamine (R00253, EC 6.3.1.2). Catalysed by glutamine synthetase: LC20004_08795.
  L-Glutamine => Ammonia + L-Glutamate. L-Glutamine + H2O <=> L-Glutamate + Ammonia (R00256, EC 3.5.1.2, 6.3.5.5). Catalysed by carbamoyl-phosphate synthase large subunit: LC20004_02255, LC20004_07920; carbamoyl-phosphate synthase small subunit: LC20004_02260, LC20004_07925; phosphoribosylformylglycinamidine synthase subunit PurQ / glutaminase: LC20004_06825.
  L-Glutamine => Carbamoyl phosphate. 2 ATP + L-Glutamine + HCO3- + H2O <=> 2 ADP + Orthophosphate + L-Glutamate + Carbamoyl phosphate (R00575, EC 6.3.5.5). Catalysed by carbamoyl-phosphate synthase large subunit: LC20004_02255, LC20004_07920; carbamoyl-phosphate synthase small subunit: LC20004_02260, LC20004_07925.
  L-Glutamine => D-Glucosamine 6-phosphate. L-Glutamine + D-Fructose 6-phosphate <=> L-Glutamate + D-Glucosamine 6-phosphate (R00768, EC 2.6.1.16). Catalysed by glutamine---fructose-6-phosphate transaminase (isomerizing): LC20004_04885.
  L-Glutamine => 5-Phosphoribosylamine. 5-Phosphoribosylamine + Diphosphate + L-Glutamate <=> L-Glutamine + 5-Phospho-alpha-D-ribose 1-diphosphate + H2O (R01072, EC 2.4.2.14). Catalysed by amidophosphoribosyltransferase: LC20004_06835.
  L-Aspartate => L-Asparagine. ATP + L-Aspartate + Ammonia <=> AMP + Diphosphate + L-Asparagine (R00483, EC 6.3.1.1). Catalysed by aspartate--ammonia ligase: LC20004_10770.
  L-Asparagine => L-Aspartate. L-Asparagine + H2O <=> L-Aspartate + Ammonia (R00485, EC 3.5.1.1). Catalysed by L-asparaginase: LC20004_05900.
  L-Aspartate <=> D-Aspartate (R00491, EC 5.1.1.13). Catalysed by aspartate racemase: LC20004_04500.
  L-Aspartate <=> L-Asparagine. ATP + L-Aspartate + L-Glutamine + H2O <=> AMP + Diphosphate + L-Asparagine + L-Glutamate (R00578, EC 6.3.5.4). Catalysed by asparagine synthase (glutamine-hydrolysing): LC20004_13805.
  L-Aspartate => N6-(1,2-Dicarboxyethyl)-AMP. GTP + IMP + L-Aspartate <=> GDP + Orthophosphate + N6-(1,2-Dicarboxyethyl)-AMP (R01135, EC 6.3.4.4). Catalysed by adenylosuccinate synthase: LC20004_00320.
  N6-(1,2-Dicarboxyethyl)-AMP => Fumarate. N6-(1,2-Dicarboxyethyl)-AMP <=> Fumarate + AMP (R01083, EC 4.3.2.2). Catalysed by adenylosuccinate lyase: LC20004_12085.
  L-Aspartate => N-Carbamoyl-L-aspartate. Carbamoyl phosphate + L-Aspartate <=> Orthophosphate + N-Carbamoyl-L-aspartate (R01397, EC 2.1.3.2). Catalysed by aspartate carbamoyltransferase catalytic subunit: LC20004_07935.
  L-Aspartate => N-(L-Arginino)succinate. ATP + L-Citrulline + L-Aspartate <=> AMP + Diphosphate + N-(L-Arginino)succinate (R01954, EC 6.3.4.5). Catalysed by argininosuccinate synthase: LC20004_10855.
  N-(L-Arginino)succinate => Fumarate. N-(L-Arginino)succinate <=> Fumarate + L-Arginine (R01086, EC 4.3.2.1). Catalysed by argininosuccinate lyase: LC20004_10850.
